Phytoene biosynthesis in Corynebacterium marinum DSM 44953

Class: Carotenoid biosynthesis. Proteins placed by automatic annotation (unreviewed entries).

Other members. Genes: crtB (B840_00355, A0A0B6TSG0)
